Lipoprotein biosynthesis (signal peptide cleavage) in Paenibacillus borealis

Class: Protein modification. Proteins placed by automatic annotation (unreviewed entries).

Other members. Genes: lspA (PBOR_22630, A0A089LD87), lspA (PBOR_27095, A0A089LH32)
